MapMan bin: Protein biosynthesis > ribosome biogenesis > large ribosomal subunit (LSU) > LSU processome > pre-60S ribosomal subunit nuclear assembly
Species: Arabidopsis thaliana
Database: MapMan bin assignment (MapMan store resource 532)
Identifier: 17.1.2.2.1
Parent bin: Protein biosynthesis > ribosome biogenesis > large ribosomal subunit (LSU) > LSU processome
Child terms with annotated genes: Protein biosynthesis > ribosome biogenesis > large ribosomal subunit (LSU) > LSU processome > pre-60S ribosomal subunit nuclear assembly > assembly factor (SSF1) (1); Protein biosynthesis > ribosome biogenesis > large ribosomal subunit (LSU) > LSU processome > pre-60S ribosomal subunit nuclear assembly > PES-BOP1-WDR12 (PeBoW) complex (3); Protein biosynthesis > ribosome biogenesis > large ribosomal subunit (LSU) > LSU processome > pre-60S ribosomal subunit nuclear assembly > ARPF2-ARRS1 assembly complex (2); Protein biosynthesis > ribosome biogenesis > large ribosomal subunit (LSU) > LSU processome > pre-60S ribosomal subunit nuclear assembly > assembly factor (NLE) (1); Protein biosynthesis > ribosome biogenesis > large ribosomal subunit (LSU) > LSU processome > pre-60S ribosomal subunit nuclear assembly > assembly factor (RID3) (1); Protein biosynthesis > ribosome biogenesis > large ribosomal subunit (LSU) > LSU processome > pre-60S ribosomal subunit nuclear assembly > regulatory GTPase (NOG1) (2); Protein biosynthesis > ribosome biogenesis > large ribosomal subunit (LSU) > LSU processome > pre-60S ribosomal subunit nuclear assembly > regulatory GTPase (NUG2) (1); Protein biosynthesis > ribosome biogenesis > large ribosomal subunit (LSU) > LSU processome > pre-60S ribosomal subunit nuclear assembly > assembly factor (NOP4) (1); Protein biosynthesis > ribosome biogenesis > large ribosomal subunit (LSU) > LSU processome > pre-60S ribosomal subunit nuclear assembly > assembly factor (NSA1) (1); Protein biosynthesis > ribosome biogenesis > large ribosomal subunit (LSU) > LSU processome > pre-60S ribosomal subunit nuclear assembly > assembly factor (RPF1) (1); Protein biosynthesis > ribosome biogenesis > large ribosomal subunit (LSU) > LSU processome > pre-60S ribosomal subunit nuclear assembly > assembly factor (EBP2) (1); Protein biosynthesis > ribosome biogenesis > large ribosomal subunit (LSU) > LSU processome > pre-60S ribosomal subunit nuclear assembly > assembly factor (NOP16) (1); Protein biosynthesis > ribosome biogenesis > large ribosomal subunit (LSU) > LSU processome > pre-60S ribosomal subunit nuclear assembly > assembly factor (NOP15) (1); Protein biosynthesis > ribosome biogenesis > large ribosomal subunit (LSU) > LSU processome > pre-60S ribosomal subunit nuclear assembly > assembly factor (SMO4) (1); Protein biosynthesis > ribosome biogenesis > large ribosomal subunit (LSU) > LSU processome > pre-60S ribosomal subunit nuclear assembly > regulatory GTPase (NUG1/NSN1) (1)

Protein biosynthesis > ribosome biogenesis > large ribosomal subunit (LSU) > LSU processome > pre-60S ribosomal subunit nuclear assembly > assembly factor (SSF1) (1):
- PPAN (PETER PAN-like protein)

Protein biosynthesis > ribosome biogenesis > large ribosomal subunit (LSU) > LSU processome > pre-60S ribosomal subunit nuclear assembly > PES-BOP1-WDR12 (PeBoW) complex (3):
- AT2G40360 (Transducin/WD40 repeat-like superfamily protein)
- AT5G14520 (pescadillo-like protein)
- AT5G15550 (Transducin/WD40 repeat-like superfamily protein)

Protein biosynthesis > ribosome biogenesis > large ribosomal subunit (LSU) > LSU processome > pre-60S ribosomal subunit nuclear assembly > ARPF2-ARRS1 assembly complex (2):
- AT2G37990 (ribosome biogenesis regulatory protein (RRS1) family protein)
- AT3G23620 (Ribosomal RNA processing Brix domain protein)

Protein biosynthesis > ribosome biogenesis > large ribosomal subunit (LSU) > LSU processome > pre-60S ribosomal subunit nuclear assembly > assembly factor (NLE) (1):
AT5G52820

Protein biosynthesis > ribosome biogenesis > large ribosomal subunit (LSU) > LSU processome > pre-60S ribosomal subunit nuclear assembly > assembly factor (RID3) (1):
RID3

Protein biosynthesis > ribosome biogenesis > large ribosomal subunit (LSU) > LSU processome > pre-60S ribosomal subunit nuclear assembly > regulatory GTPase (NOG1) (2):
- AT1G10300 (Nucleolar GTP-binding protein)
- AT1G50920 (Nucleolar GTP-binding protein)

Protein biosynthesis > ribosome biogenesis > large ribosomal subunit (LSU) > LSU processome > pre-60S ribosomal subunit nuclear assembly > regulatory GTPase (NUG2) (1):
- AtNug2 (GTP-binding family protein)

Protein biosynthesis > ribosome biogenesis > large ribosomal subunit (LSU) > LSU processome > pre-60S ribosomal subunit nuclear assembly > assembly factor (NOP4) (1):
- AT2G21440 (RNA-binding (RRM/RBD/RNP motifs) family protein)

Protein biosynthesis > ribosome biogenesis > large ribosomal subunit (LSU) > LSU processome > pre-60S ribosomal subunit nuclear assembly > assembly factor (NSA1) (1):
- AT1G29320 (Transducin/WD40 repeat-like superfamily protein)

Protein biosynthesis > ribosome biogenesis > large ribosomal subunit (LSU) > LSU processome > pre-60S ribosomal subunit nuclear assembly > assembly factor (RPF1) (1):
- MEE49 (Ribosomal RNA processing Brix domain protein)

Protein biosynthesis > ribosome biogenesis > large ribosomal subunit (LSU) > LSU processome > pre-60S ribosomal subunit nuclear assembly > assembly factor (EBP2) (1):
AT3G22660

Protein biosynthesis > ribosome biogenesis > large ribosomal subunit (LSU) > LSU processome > pre-60S ribosomal subunit nuclear assembly > assembly factor (NOP16) (1):
AT1G02870

Protein biosynthesis > ribosome biogenesis > large ribosomal subunit (LSU) > LSU processome > pre-60S ribosomal subunit nuclear assembly > assembly factor (NOP15) (1):
- AT5G04600 (RNA-binding (RRM/RBD/RNP motifs) family protein)

Protein biosynthesis > ribosome biogenesis > large ribosomal subunit (LSU) > LSU processome > pre-60S ribosomal subunit nuclear assembly > assembly factor (SMO4) (1):
- AT2G40430 (Nop53 protein)

Protein biosynthesis > ribosome biogenesis > large ribosomal subunit (LSU) > LSU processome > pre-60S ribosomal subunit nuclear assembly > regulatory GTPase (NUG1/NSN1) (1):
- NSN1 (GTP-binding family protein)
